A KEGG organism pathway
Organism: Leptonychotes weddellii (Weddell seal) (Eukaryotes > Animals > Mammals > Carnivora)
Projected from a reference pathway through KEGG orthologs, so not all of it need apply to this organism.

Genes:
* FUT8 (102726297): alpha-(1,6)-fucosyltransferase [K00717; EC 2.4.1.68]
* B3GNT2 (102742777): N-acetyllactosaminide beta-1,3-N-acetylglucosaminyltransferase 2 [K00741; EC 2.4.1.149]
* ST3GAL1 (102747658): CMP-N-acetylneuraminate-beta-galactosamide- alpha-2,3-sialyltransferase 1 [K00780; EC 2.4.3.2, 2.4.3.4]
* ST3GAL3 (102727691): CMP-N-acetylneuraminate-beta-1,4-galactoside alpha-2,3-sialyltransferase [K00781; EC 2.4.3.6]
* CHST1 (102743560): carbohydrate sulfotransferase 1 [K01022; EC 2.8.2.21]
* ST3GAL2 (102741038): CMP-N-acetylneuraminate-beta-galactosamide- alpha-2,3-sialyltransferase 2 [K03368; EC 2.4.3.2, 2.4.3.4]
* CHST2 (102741268): carbohydrate 6-sulfotransferase 2 [K04745; EC 2.8.2.-]
* CHST4 (102727121): carbohydrate 6-sulfotransferase 4 [K04746; EC 2.8.2.-]
* B4GALT1 (102726585): beta-1,4-galactosyltransferase 1 [K07966; EC 2.4.1.22, 2.4.1.90, 2.4.1.38, 2.4.1.-]
* 102727946: beta-1,4-galactosyltransferase 1-like [K07966; EC 2.4.1.22, 2.4.1.90, 2.4.1.38, 2.4.1.-]
* B4GALT2 (102734635): beta-1,4-galactosyltransferase 2 isoform X1 [K07967; EC 2.4.1.22, 2.4.1.90, 2.4.1.38, 2.4.1.-]
* B4GALT3 (102734099): beta-1,4-galactosyltransferase 3 isoform X2 [K07968; EC 2.4.1.90, 2.4.1.38, 2.4.1.-]
* B4GALT4 (102743563): beta-1,4-galactosyltransferase 4 isoform X1 [K07969; EC 2.4.1.90, 2.4.1.275, 2.4.1.-]
* 102744976: carbohydrate 6-sulfotransferase 6 [K09671; EC 2.8.2.-]

The pathway described above: Glycosaminoglycan biosynthesis - keratan sulfate - Leptonychotes weddellii (Weddell seal)
KEGG pathway lww00533
Class: Metabolism > Glycan biosynthesis and metabolism
